A KEGG organism pathway
Organism: Chlamydotis macqueenii (Macqueen's bustard) (Eukaryotes > Animals > Birds > other Neoaves)
Genes are placed on KEGG's reference pathway by orthology. The organism may not use every step.

## Interactions and regulation (reference wiring, genes placed by orthology)
Key: -> activation, -| inhibition, => induced expression, =| repressed expression, --- binding, -+- dissociation, ..> indirect effect, -/- lost interaction, ... state change.
LFNG/MFNG/RFNG -> NOTCH1/NOTCH2 (inhibition)
NOTCH1/NOTCH2 -> DTX3L/DTX4/104479286 [DTX]
NOTCH1/NOTCH2 is linked to RBPJL/RBPJ via Notch intracellular domain
RBPJL/RBPJ => HES4/104478046 [HES5]/104478047 [HES5]; HEYL/HEY1/HEY2
RBPJL/RBPJ --- SNW1
DLL1/DLL4 -> NOTCH1/NOTCH2
JAG1/JAG2 -> NOTCH1/NOTCH2 (inhibition)
ADAM17 -> NOTCH1/NOTCH2
NUMB -| NOTCH1/NOTCH2
ITCH -| NOTCH1/NOTCH2 (ubiquitination)
the complex of APH1A + PSEN1/PSEN2 + NCSTN -> NOTCH1/NOTCH2
the complex of CREBBP/EP300/KAT2B + MAML3/MAML1/MAML2 -> RBPJL/RBPJ
DVL3/DVL1 -| NOTCH1/NOTCH2
SPEN -| RBPJL/RBPJ
the complex of HDAC1/HDAC2 + CTBP2/104481398 [CTBP]/104474026 [CTBP] -| RBPJL/RBPJ
HES4 -| RBPJL/RBPJ
the complex of HDAC1/HDAC2 + TLE1/TLE4 -| RBPJL/RBPJ
the complex of HDAC1/HDAC2 + CIRSR + NCOR2 -| RBPJL/RBPJ
ATXN1L/ATXN1 -| RBPJL/RBPJ

## Genes
DLL1 (104479849): delta-like protein 1 [K06051]
DLL4 (104480143): delta-like protein 4 [K06051]
JAG1 (104477397): LOW QUALITY PROTEIN: protein jagged-1-like [K06052]
JAG2 (104476208): protein jagged-2 [K21635]
LFNG (104478516): LOW QUALITY PROTEIN: beta-1,3-N-acetylglucosaminyltransferase lunatic fringe-like [K05948; EC 2.4.1.222]
MFNG (104473466): beta-1,3-N-acetylglucosaminyltransferase manic fringe [K05948; EC 2.4.1.222]
RFNG (104474295): beta-1,3-N-acetylglucosaminyltransferase radical fringe [K05948; EC 2.4.1.222]
NOTCH1 (104480206): neurogenic locus notch homolog protein 1 [K02599]
NOTCH2 (104485034): neurogenic locus notch homolog protein 2 [K20994]
RBPJL (104474252): recombining binding protein suppressor of hairless-like protein [K06053]
RBPJ (104481193): recombining binding protein suppressor of hairless [K06053]
HES4 (104480657): LOW QUALITY PROTEIN: transcription factor HES-1-like [K06054]
104478046: transcription factor HES-5-like [K06055]
104478047: transcription factor HES-5-like [K06055]
HEYL (104484812): hairy/enhancer-of-split related with YRPW motif-like protein [K09091]
HEY1 (104476396): hairy/enhancer-of-split related with YRPW motif protein 1 [K09091]
HEY2 (104486303): LOW QUALITY PROTEIN: hairy/enhancer-of-split related with YRPW motif protein 2 [K09091]
DVL3 (104483154): segment polarity protein dishevelled homolog DVL-3 [K02353]
DVL1 (104475911): segment polarity protein dishevelled homolog DVL-1 [K02353]
NUMB (104476565): protein numb homolog isoform X1 [K06057]
ITCH (104475811): E3 ubiquitin-protein ligase Itchy homolog isoform X1 [K05632; EC 2.3.2.26]
104479286: probable E3 ubiquitin-protein ligase DTX2 [K06058; EC 2.3.2.27]
DTX3L (104474675): E3 ubiquitin-protein ligase DTX3L [K06058; EC 2.3.2.27]
DTX4 (104476741): E3 ubiquitin-protein ligase DTX4-like [K06058; EC 2.3.2.27]
ADAM17 (104484666): disintegrin and metalloproteinase domain-containing protein 17 [K06059; EC 3.4.24.86]
PSEN1 (104474980): presenilin-1 isoform X1 [K04505; EC 3.4.23.-]
PSEN2 (104485250): presenilin-2 [K04522; EC 3.4.23.-]
NCSTN (104481294): nicastrin [K06171]
APH1A (104484711): gamma-secretase subunit APH-1A [K06172]
MAML3 (104475891): mastermind-like protein 3 [K06061]
MAML1 (104487428): mastermind-like protein 1 [K06061]
MAML2 (104483043): mastermind-like protein 2 [K06061]
CREBBP (104473367): CREB-binding protein [K04498; EC 2.3.1.48]
EP300 (104477231): histone acetyltransferase p300 [K04498; EC 2.3.1.48]
KAT2B (104473946): histone acetyltransferase KAT2B [K06062; EC 2.3.1.48]
SNW1 (104473756): SNW domain-containing protein 1 [K06063]
CTBP2 (104484554): C-terminal-binding protein 2 [K04496; EC 1.1.1.428]
104481398: C-terminal-binding protein 1 [K04496; EC 1.1.1.428]
104474026: C-terminal-binding protein 2-like [K04496; EC 1.1.1.428]
TLE1 (104483783): transducin-like enhancer protein 1 [K04497]
TLE4 (104479118): transducin-like enhancer protein 4 [K04497]
NCOR2 (104482913): nuclear receptor corepressor 2 [K06065]
CIRSR (104475473): corepressor interacting with RBPJ 1 [K06066]
SPEN (104483023): LOW QUALITY PROTEIN: msx2-interacting protein-like [K25100]
HDAC1 (104474248): histone deacetylase 1 [K06067; EC 3.5.1.98]
HDAC2 (104487351): histone deacetylase 2 [K06067; EC 3.5.1.98]
ATXN1L (104479065): ataxin-1-like [K23616]
ATXN1 (104481821): ataxin-1 [K23616]

Name of this pathway: Notch signaling pathway - Chlamydotis macqueenii (Macqueen's bustard)
KEGG pathway cmac04330
Class: Environmental Information Processing > Signal transduction
